Sulfur metabolism - Streptomyces griseoviridis
KEGG pathway sgd00920
Organism: Streptomyces griseoviridis (Prokaryotes > Bacteria > Actinomycetota > Streptomyces)
The steps and any description are KEGG's general ones. This genome's genes are matched to them by orthology.
Class: Metabolism > Energy metabolism

[Assimilatory sulfate reduction, sulfate => H2S (module M00176, complete in this genome)]
(1) Sulfate <=> Adenylyl sulfate. ATP + Sulfate <=> Diphosphate + Adenylyl sulfate (R00529, EC 2.7.7.4). Catalysed by sulfate adenylyltransferase subunit 1: ELQ87_08620, ELQ87_09980; sulfate adenylyltransferase subunit 2: cysD (ELQ87_08615), cysD (ELQ87_09975).
(2) Adenylyl sulfate => 3'-Phosphoadenylyl sulfate. ATP + Adenylyl sulfate <=> ADP + 3'-Phosphoadenylyl sulfate (R00509, EC 2.7.1.25). Catalysed by adenylylsulfate kinase: cysC (ELQ87_08610), cysC (ELQ87_09970).
(3) 3'-Phosphoadenylyl sulfate => Sulfite. Thioredoxin + 3'-Phosphoadenylyl sulfate <=> Thioredoxin disulfide + Sulfite + Adenosine 3',5'-bisphosphate (R02021, EC 1.8.4.8). Catalysed by phosphoadenosine phosphosulfate reductase: ELQ87_08605.
(4) Sulfite <=> Hydrogen sulfide. Hydrogen sulfide + 6 Oxidized ferredoxin + 3 H2O <=> Sulfite + 6 Reduced ferredoxin + 6 H+ (R00859, EC 1.8.7.1). Catalysed by sulfite reductase (ferredoxin): ELQ87_08595.

[Cysteine biosynthesis, serine => cysteine (module M00021, complete in this genome)]
(1) L-Serine => O-Acetyl-L-serine. L-Serine + Acetyl-CoA <=> O-Acetyl-L-serine + CoA (R00586, EC 2.3.1.30). Catalysed by serine O-acetyltransferase: ELQ87_00595.
(2) O-Acetyl-L-serine + Hydrogen sulfide => L-Cysteine. O-Acetyl-L-serine + Hydrogen sulfide <=> L-Cysteine + Acetate (R00897, EC 2.5.1.47). Catalysed by cysteine synthase: ELQ87_00600, ELQ87_19130.

[Further reactions]
O-Succinyl-L-homoserine + Hydrogen sulfide => Succinate + L-Homocysteine. O-Succinyl-L-homoserine + Hydrogen sulfide <=> L-Homocysteine + Succinate (R01288, EC 2.5.1.48). Catalysed by cystathionine gamma-synthase: ELQ87_14530.
Thiosulfate => Sulfite. Thiosulfate + Cyanide ion <=> Sulfite + Thiocyanate (R01931, EC 2.8.1.1). Catalysed by thiosulfate/3-mercaptopyruvate sulfurtransferase: ELQ87_10485, ELQ87_20650, ELQ87_38890, ELQ87_38935.
L-Homoserine => O-Succinyl-L-homoserine. Succinyl-CoA + L-Homoserine <=> CoA + O-Succinyl-L-homoserine (R01777, EC 2.3.1.46). Catalysed by homoserine O-acetyltransferase/O-succinyltransferase: ELQ87_01180.
Taurine => Sulfite. Taurine + 2-Oxoglutarate + Oxygen <=> Sulfite + Aminoacetaldehyde + Succinate + CO2 (R05320, EC 1.14.11.17). Catalysed by taurine dioxygenase: ELQ87_01375.
Alkanesulfonate => Sulfite. Alkanesulfonate + Reduced FMN + Oxygen <=> Aldehyde + FMN + Sulfite + H2O (R07210, EC 1.14.14.5). Catalysed by FMN reductase: ELQ87_16805, ssuE (ELQ87_36695); alkanesulfonate monooxygenase: ELQ87_36705.
Methanesulfonic acid => Sulfite. Methanesulfonic acid + Reduced FMN + Oxygen <=> FMN + Sulfite + H2O + Formaldehyde (R10206, EC 1.14.14.34, 1.14.14.5). Catalysed by FMN reductase: ELQ87_16805, ssuE; alkanesulfonate monooxygenase: ELQ87_36705.

[Other genes on the map]
ELQ87_01385: ABC transporter substrate-binding protein [K15551]
ELQ87_01390: ABC transporter permease [K15552]
ELQ87_01380: ABC transporter ATP-binding protein [K10831; EC 7.6.2.7]
ELQ87_08630: aliphatic sulfonate ABC transporter substrate-binding protein [K15553]
ELQ87_10595: transporter substrate-binding domain-containing protein [K15553]
ELQ87_35090: ABC transporter substrate-binding protein [K15553]
ELQ87_08640: ABC transporter permease [K15554]
ELQ87_10600: ABC transporter permease [K15554]
ELQ87_35100: ABC transporter permease [K15554]
ELQ87_08635: ABC transporter ATP-binding protein [K15555; EC 7.6.2.14]
ELQ87_10605: ABC transporter ATP-binding protein [K15555; EC 7.6.2.14]
ELQ87_35095: ABC transporter ATP-binding protein [K15555; EC 7.6.2.14]

[Modules complete in this genome]
Cysteine biosynthesis, serine => cysteine (M00021)
Assimilatory sulfate reduction, sulfate => H2S (M00176)
